Protein biosynthesis > ribosome biogenesis > rRNA biosynthesis > post-transcriptional rRNA modification > methylation > C/D small nucleolar ribonucleoprotein (snoRNP) rRNA methylation complex > methyltransferase component Nop1/fibrillarin
Gossypium hirsutum, MapMan bin assignment (PLAZA 5.0)

Identifier: 17.1.1.2.1.5.1
Parent bin: Protein biosynthesis > ribosome biogenesis > rRNA biosynthesis > post-transcriptional rRNA modification > methylation > C/D small nucleolar ribonucleoprotein (snoRNP) rRNA methylation complex

Genes assigned to this bin (6):
Gohir.D09G043254, Gohir.D08G110000, Gohir.A08G098400, Gohir.A11G011500, Gohir.D11G010700, Gohir.A09G042300
